Pathway: Folate biosynthesis - Paralcaligenes sp. KSB-10
KEGG pathway park00790
Organism: Paralcaligenes sp. KSB-10 (Prokaryotes > Bacteria > Betaproteobacteria > Paralcaligenes)
Genes are placed on KEGG's reference pathway by orthology. The organism may not use every step.
Class: Metabolism > Metabolism of cofactors and vitamins

PreQ1 biosynthesis, GTP => 7-Aminomethyl-7-deazaguanine (module M00988, complete in this genome):
(1) GTP => Formamidopyrimidine nucleoside triphosphate. GTP + H2O <=> Formamidopyrimidine nucleoside triphosphate (R00428, EC 3.5.4.16). Catalysed by GTP cyclohydrolase IB: folE2 (LSG25_08580), folE2 (LSG25_13010).
(2) Formamidopyrimidine nucleoside triphosphate => 2,5-Diaminopyrimidine nucleoside triphosphate. Formamidopyrimidine nucleoside triphosphate + H2O <=> 2,5-Diaminopyrimidine nucleoside triphosphate + Formate (R05046, EC 3.5.4.16). Catalysed by GTP cyclohydrolase IB: folE2.
(3) 2,5-Diaminopyrimidine nucleoside triphosphate <=> 2,5-Diamino-6-(5'-triphosphoryl-3',4'-trihydroxy-2'-oxopentyl)-amino-4-oxopyrimidine (R05048, EC 3.5.4.16). Catalysed by GTP cyclohydrolase IB: folE2.
(4) 2,5-Diamino-6-(5'-triphosphoryl-3',4'-trihydroxy-2'-oxopentyl)-amino-4-oxopyrimidine => 7,8-Dihydroneopterin 3'-triphosphate. 7,8-Dihydroneopterin 3'-triphosphate + H2O <=> 2,5-Diamino-6-(5'-triphosphoryl-3',4'-trihydroxy-2'-oxopentyl)-amino-4-oxopyrimidine (R04639, EC 3.5.4.16). Catalysed by GTP cyclohydrolase IB: folE2.
(5) 7,8-Dihydroneopterin 3'-triphosphate => 6-Carboxy-5,6,7,8-tetrahydropterin. 7,8-Dihydroneopterin 3'-triphosphate + H2O <=> 6-Carboxy-5,6,7,8-tetrahydropterin + Acetaldehyde + Triphosphate (R09959, EC 4.1.2.50). Catalysed by 6-pyruvoyltetrahydropterin/6-carboxytetrahydropterin synthase: queD (LSG25_11600).
(6) 6-Carboxy-5,6,7,8-tetrahydropterin => 7-Carboxy-7-carbaguanine. 6-Carboxy-5,6,7,8-tetrahydropterin <=> 7-Carboxy-7-carbaguanine + Ammonia (R10002, EC 4.3.99.3). Catalysed by 7-carboxy-7-deazaguanine synthase: queE (LSG25_11595).
(7) 7-Carboxy-7-carbaguanine => 7-Cyano-7-carbaguanine. 2 ATP + Ammonia + 7-Carboxy-7-carbaguanine <=> 2 AMP + 2 Diphosphate + 7-Cyano-7-carbaguanine (R09978, EC 6.3.4.20). Catalysed by 7-cyano-7-deazaguanine synthase: queC (LSG25_11590).
(8) 7-Cyano-7-carbaguanine => 7-Aminomethyl-7-carbaguanine. 7-Aminomethyl-7-carbaguanine + 2 NADP+ <=> 7-Cyano-7-carbaguanine + 2 NADPH + 2 H+ (R07605, EC 1.7.1.13). Catalysed by 7-cyano-7-deazaguanine reductase: queF (LSG25_04380).

Molybdenum cofactor biosynthesis, GTP => molybdenum cofactor (module M00880, complete in this genome):
(1) GTP => (8S)-3',8-Cyclo-7,8-dihydroguanosine 5'-triphosphate. GTP + S-Adenosyl-L-methionine + Reduced acceptor <=> (8S)-3',8-Cyclo-7,8-dihydroguanosine 5'-triphosphate + 5'-Deoxyadenosine + L-Methionine + Acceptor (R09394, EC 4.1.99.22). Catalysed by GTP 3',8-cyclase: moaA (LSG25_11140).
(2) (8S)-3',8-Cyclo-7,8-dihydroguanosine 5'-triphosphate => Precursor Z. (8S)-3',8-Cyclo-7,8-dihydroguanosine 5'-triphosphate + H2O <=> Precursor Z + Diphosphate (R11372, EC 4.6.1.17). Catalysed by cyclic pyranopterin monophosphate synthase: moaC (LSG25_11055).
(3) Precursor Z => Molybdopterin. Precursor Z + 2 Thiocarboxy-[sulfur-carrier protein] <=> Molybdopterin + 2 Sulfur-carrier protein (R09395, EC 2.8.1.12). Catalysed by molybdopterin synthase catalytic subunit: LSG25_11065.
(4) Molybdopterin => Adenylated molybdopterin. ATP + Molybdopterin <=> Diphosphate + Adenylated molybdopterin (R09726, EC 2.7.7.75). Catalysed by molybdopterin adenylyltransferase: moaB (LSG25_11070); molybdopterin adenylyltransferase: mog (LSG25_10690).
(5) Adenylated molybdopterin => Molybdoenzyme molybdenum cofactor. Adenylated molybdopterin + Molybdate <=> Molybdoenzyme molybdenum cofactor + AMP + H2O (R09735, EC 2.10.1.1). Catalysed by molybdopterin molybdotransferase: LSG25_11075.

Tetrahydrofolate biosynthesis, GTP => THF (module M00126, partly present):
(1) GTP => Formamidopyrimidine nucleoside triphosphate. Reaction R00428 (folE2), as in step 1 of module M00988.
(2) Formamidopyrimidine nucleoside triphosphate => 2,5-Diaminopyrimidine nucleoside triphosphate. Reaction R05046 (folE2), as in step 2 of module M00988.
(3) 2,5-Diaminopyrimidine nucleoside triphosphate => 2,5-Diamino-6-(5'-triphosphoryl-3',4'-trihydroxy-2'-oxopentyl)-amino-4-oxopyrimidine. Reaction R05048 (folE2), as in step 3 of module M00988.
(4) 2,5-Diamino-6-(5'-triphosphoryl-3',4'-trihydroxy-2'-oxopentyl)-amino-4-oxopyrimidine => 7,8-Dihydroneopterin 3'-triphosphate. Reaction R04639 (folE2), as in step 4 of module M00988.
(5) 7,8-Dihydroneopterin 3'-triphosphate => Dihydroneopterin phosphate. Reaction R04638. No gene is listed for this step.
(6) Dihydroneopterin phosphate => 7,8-Dihydroneopterin. Reaction R04621. No gene is listed for this step.
(7) 7,8-Dihydroneopterin => 6-(Hydroxymethyl)-7,8-dihydropterin. 7,8-Dihydroneopterin <=> Glycolaldehyde + 6-(Hydroxymethyl)-7,8-dihydropterin (R03504, EC 4.1.2.25). Catalysed by 7,8-dihydroneopterin aldolase/epimerase/oxygenase: folB (LSG25_18080).
(8) 6-(Hydroxymethyl)-7,8-dihydropterin => 6-Hydroxymethyl-7,8-dihydropterin diphosphate. ATP + 6-(Hydroxymethyl)-7,8-dihydropterin <=> AMP + 6-Hydroxymethyl-7,8-dihydropterin diphosphate (R03503, EC 2.7.6.3). Catalysed by 2-amino-4-hydroxy-6-hydroxymethyldihydropteridine diphosphokinase: folK (LSG25_07855).
(9) From the product of step 7: 6-(Hydroxymethyl)-7,8-dihydropterin => Dihydropteroate. 6-(Hydroxymethyl)-7,8-dihydropterin + 4-Aminobenzoate <=> Dihydropteroate + H2O (R03066, EC 2.5.1.15). Catalysed by dihydropteroate synthase: folP (LSG25_07505).
(10) From the product of step 8: 6-Hydroxymethyl-7,8-dihydropterin diphosphate => Dihydropteroate. 6-Hydroxymethyl-7,8-dihydropterin diphosphate + 4-Aminobenzoate <=> Diphosphate + Dihydropteroate (R03067, EC 2.5.1.15). Catalysed by dihydropteroate synthase: folP.
(11) Dihydropteroate => Dihydrofolate. ATP + Dihydropteroate + L-Glutamate <=> ADP + Orthophosphate + Dihydrofolate (R02237, EC 6.3.2.12, 6.3.2.17). Catalysed by dihydrofolate synthase / folylpolyglutamate synthase: folC (LSG25_03070).
(12) Dihydrofolate <=> Tetrahydrofolate. Tetrahydrofolate + NAD+ <=> Dihydrofolate + NADH + H+ (R00936, EC 1.5.1.3). Catalysed by dihydrofolate reductase: LSG25_19245. Alternatively: Tetrahydrofolate + NADP+ <=> Dihydrofolate + NADPH + H+ (R00939, EC 1.5.1.3). Catalysed by dihydrofolate reductase: LSG25_19245.

Further reactions:
GTP => 2,5-Diamino-6-(5-phospho-D-ribosylamino)pyrimidin-4(3H)-one. GTP + 4 H2O <=> Formate + 2,5-Diamino-6-(5-phospho-D-ribosylamino)pyrimidin-4(3H)-one + 2 Orthophosphate (R00425, EC 3.5.4.25). Catalysed by GTP cyclohydrolase II: ribA (LSG25_01675); 3,4-dihydroxy 2-butanone 4-phosphate synthase / GTP cyclohydrolase II: ribB (LSG25_19535).
7,8-Dihydroneopterin 3'-triphosphate => 6-Pyruvoyltetrahydropterin. 7,8-Dihydroneopterin 3'-triphosphate <=> 6-Pyruvoyltetrahydropterin + Triphosphate (R04286, EC 4.2.3.12). Catalysed by 6-pyruvoyltetrahydropterin/6-carboxytetrahydropterin synthase: queD.
7,8-Dihydroneopterin => 7,8-Dihydroxanthopterin. 7,8-Dihydroneopterin + Oxygen <=> 7,8-Dihydroxanthopterin + Formate + Glycolaldehyde (R11037, EC 1.13.11.81). Catalysed by 7,8-dihydroneopterin aldolase/epimerase/oxygenase: folB.
7,8-Dihydroneopterin <=> 7,8-Dihydromonapterin (R11073, EC 5.1.99.8). Catalysed by 7,8-dihydroneopterin aldolase/epimerase/oxygenase: folB.
Dihydrofolate <=> Folate. Dihydrofolate + NAD+ <=> Folate + NADH + H+ (R02235, EC 1.5.1.3). Catalysed by dihydrofolate reductase: LSG25_19245.
Folate => Tetrahydrofolate. Tetrahydrofolate + 2 NAD+ <=> Folate + 2 NADH + 2 H+ (R00937, EC 1.5.1.3). Catalysed by dihydrofolate reductase: LSG25_19245.
Tetrahydrofolate <=> THF-L-glutamate. ATP + Tetrahydrofolate + L-Glutamate <=> ADP + Orthophosphate + THF-L-glutamate (R00942, EC 6.3.2.17). Catalysed by dihydrofolate synthase / folylpolyglutamate synthase: folC.
Folate => Tetrahydrofolate. Tetrahydrofolate + 2 NADP+ <=> Folate + 2 NADPH + 2 H+ (R00940, EC 1.5.1.3). Catalysed by dihydrofolate reductase: LSG25_19245.
Dihydrofolate <=> Folate. Dihydrofolate + NADP+ <=> Folate + NADPH + H+ (R02236, EC 1.5.1.3). Catalysed by dihydrofolate reductase: LSG25_19245.
4a-Hydroxytetrahydrobiopterin => Dihydrobiopterin. 4a-Hydroxytetrahydrobiopterin <=> Dihydrobiopterin + H2O (R04734, EC 4.2.1.96). Catalysed by 4a-hydroxytetrahydrobiopterin dehydratase: LSG25_15440.
7,8-Dihydrobiopterin => Tetrahydrobiopterin. Tetrahydrobiopterin + NADP+ <=> 7,8-Dihydrobiopterin + NADPH + H+ (R11765, EC 1.5.1.3). Catalysed by dihydrofolate reductase: LSG25_19245.
Molybdoenzyme molybdenum cofactor => Guanylyl molybdenum cofactor. Molybdoenzyme molybdenum cofactor + GTP <=> Guanylyl molybdenum cofactor + Diphosphate (R11581, EC 2.7.7.77). Catalysed by molybdenum cofactor guanylyltransferase: mobA (LSG25_11135).
Molybdoenzyme molybdenum cofactor => Cytidylyl molybdenum cofactor. Molybdoenzyme molybdenum cofactor + CTP <=> Cytidylyl molybdenum cofactor + Diphosphate (R11582, EC 2.7.7.76). Catalysed by molybdenum cofactor cytidylyltransferase: LSG25_05520.
Chorismate => 4-Amino-4-deoxychorismate. Chorismate + L-Glutamine <=> 4-Amino-4-deoxychorismate + L-Glutamate (R01716, EC 2.6.1.85). Catalysed by para-aminobenzoate synthetase component I: LSG25_10515.
4-Amino-4-deoxychorismate => 4-Aminobenzoate. 4-Amino-4-deoxychorismate <=> 4-Aminobenzoate + Pyruvate (R05553, EC 4.1.3.38). Catalysed by 4-amino-4-deoxychorismate lyase: LSG25_10520.
THF-polyglutamate <=> THF-polyglutamate. ATP + THF-polyglutamate(n) + L-Glutamate <=> ADP + Orthophosphate + THF-polyglutamate(n+1) (R04241, EC 6.3.2.17). Catalysed by dihydrofolate synthase / folylpolyglutamate synthase: folC.

Modules complete in this genome:
Molybdenum cofactor biosynthesis, GTP => molybdenum cofactor (M00880)
PreQ1 biosynthesis, GTP => 7-Aminomethyl-7-deazaguanine (M00988)
